Hydrogen sulfide biosynthesis in Ancylomarina euxina

Class: Sulfur metabolism. Proteins placed by automatic annotation (unreviewed entries).

Sub-pathway: sulfite from sulfate
Step 2 of 3: adenylyl-sulfate kinase (EC 2.7.1.25). Genes: cysC (DWB61_10595, A0A425Y0C1)
  adenosine 5'-phosphosulfate + ATP = 3'-phosphoadenylyl sulfate + ADP + H(+) [RHEA:24152]
